Trehalose biosynthesis in Novosphingobium malaysiense

Class: Glycan biosynthesis. Proteins placed by automatic annotation (unreviewed entries).

Member: alpha,alpha-trehalose-phosphate synthase (UDP-forming) (EC 2.4.1.15). Genes: LK12_19210 (A0A0B1ZLF2)
  D-glucose 6-phosphate + UDP-alpha-D-glucose = alpha,alpha-trehalose 6-phosphate + UDP + H(+) [RHEA:18889]
Member: trehalose-phosphatase (EC 3.1.3.12). Genes: LK12_19200 (A0A0B1ZL81)
  alpha,alpha-trehalose 6-phosphate + H2O = alpha,alpha-trehalose + phosphate [RHEA:23420]
